STIP1: predicted functional interactions
Reactome functional interaction network. Organism: Homo sapiens.

- STIP1 has a predicted functional interaction (classifier score) with ARCN1 (0.89), GAPDH (0.90), HSP90AB2P (0.95), HSP90AB3P (0.95), HSP90AB4P (0.95), HSPA2 (0.95), HSPA4 (0.95), HSPA4L (0.97), HSPA9 (0.89), HSPD1 (0.95), HSPH1 (0.90), NUDC (0.88), P4HB (0.92), PGK1 (0.90), PUM1 (0.89), SF3B3 (0.89), VCP (0.89), XRCC6 (0.92), YWHAE (0.90).